L-histidine biosynthesis in Gracilibacillus boraciitolerans JCM 21714

Class: Amino-acid biosynthesis. Proteins placed by automatic annotation (unreviewed entries).

Sub-pathway: L-histidine from 5-phospho-alpha-D-ribose 1-diphosphate
Step 1 of 9: ATP phosphoribosyltransferase (EC 2.4.2.17). Genes: JCM21714_438 (W4VFA5)
  1-(5-phospho-beta-D-ribosyl)-ATP + diphosphate = 5-phospho-alpha-D-ribose 1-diphosphate + ATP [RHEA:18473]
Step 3 of 9: phosphoribosyl-AMP cyclohydrolase (EC 3.5.4.19); phosphoribosyl-ATP diphosphatase (EC 3.6.1.31). Genes: hisI (JCM21714_428, W4VF96)
  1-(5-phospho-beta-D-ribosyl)-5'-AMP + H2O = 1-(5-phospho-beta-D-ribosyl)-5-[(5-phospho-beta-D-ribosylamino)methylideneamino]imidazole-4-carboxamide [RHEA:20049]
  1-(5-phospho-beta-D-ribosyl)-ATP + H2O = 1-(5-phospho-beta-D-ribosyl)-5'-AMP + diphosphate + H(+) [RHEA:22828]
Step 5 of 9: imidazole glycerol-phosphate synthase (EC 4.3.2.10). Genes: JCM21714_429 (W4VFE9)
  5-[(5-phospho-1-deoxy-D-ribulos-1-ylimino)methylamino]-1-(5-phospho-beta-D-ribosyl)imidazole-4-carboxamide + L-glutamine = D-erythro-1-(imidazol-4-yl)glycerol 3-phosphate + 5-amino-1-(5-phospho-beta-D-ribosyl)imidazole-4-carboxamide + L-glutamate + H(+) [RHEA:24793]
Step 5 of 9: imidazole glycerol-phosphate synthase (EC 4.3.2.10); glutaminase (EC 3.5.1.2). Genes: hisH (JCM21714_431, W4VE92)
  5-[(5-phospho-1-deoxy-D-ribulos-1-ylimino)methylamino]-1-(5-phospho-beta-D-ribosyl)imidazole-4-carboxamide + L-glutamine = D-erythro-1-(imidazol-4-yl)glycerol 3-phosphate + 5-amino-1-(5-phospho-beta-D-ribosyl)imidazole-4-carboxamide + L-glutamate + H(+) [RHEA:24793]
  L-glutamine + H2O = L-glutamate + NH4(+) [RHEA:15889]
Step 6 of 9: imidazoleglycerol-phosphate dehydratase (EC 4.2.1.19). Genes: hisB (JCM21714_432, W4VE60)
  D-erythro-1-(imidazol-4-yl)glycerol 3-phosphate = 3-(imidazol-4-yl)-2-oxopropyl phosphate + H2O [RHEA:11040]
Step 8 of 9: histidinol-phosphatase (EC 3.1.3.15). Genes: JCM21714_442 (W4VE68)
  L-histidinol phosphate + H2O = L-histidinol + phosphate [RHEA:14465]
